# Arginine biosynthesis - Molossus molossus (Pallas's mastiff bat)
KEGG pathway mmf00220
Organism: Molossus molossus (Pallas's mastiff bat) (Eukaryotes > Animals > Mammals > Chiroptera)
Derived from the reference map by orthology, which does not show that the pathway is active here.
Class: Metabolism > Amino acid metabolism

Urea cycle (module M00029, complete in this genome)
(1) Ammonia => Carbamoyl phosphate. 2 ATP + Ammonia + CO2 + H2O <=> 2 ADP + Orthophosphate + Carbamoyl phosphate (R00149, EC 6.3.4.16). Catalysed by carbamoyl-phosphate synthase (ammonia): CPS1 (118625808).
(2) Carbamoyl phosphate + L-Ornithine => L-Citrulline. Carbamoyl phosphate + L-Ornithine <=> Orthophosphate + L-Citrulline (R01398, EC 2.1.3.3). Catalysed by ornithine carbamoyltransferase: OTC (118636244).
(3) L-Citrulline + L-Aspartate => N-(L-Arginino)succinate. ATP + L-Citrulline + L-Aspartate <=> AMP + Diphosphate + N-(L-Arginino)succinate (R01954, EC 6.3.4.5). Catalysed by argininosuccinate synthase: ASS1 (118629657).
(4) N-(L-Arginino)succinate => L-Arginine + Fumarate. N-(L-Arginino)succinate <=> Fumarate + L-Arginine (R01086, EC 4.3.2.1). Catalysed by argininosuccinate lyase: ASL (118641769).
(5) L-Arginine => L-Ornithine + Urea. L-Arginine + H2O <=> L-Ornithine + Urea (R00551, EC 3.5.3.1). Catalysed by arginase: ARG2 (118628321), ARG1 (118620879).

Further reactions
L-Glutamate => N-Acetyl-L-glutamate. Acetyl-CoA + L-Glutamate <=> CoA + N-Acetyl-L-glutamate (R00259, EC 2.3.1.1). Catalysed by N-acetylglutamate synthase: NAGS (118635041).
Ammonia => L-Glutamine. ATP + L-Glutamate + Ammonia <=> ADP + Orthophosphate + L-Glutamine (R00253, EC 6.3.1.2). Catalysed by glutamine synthetase: GLUL (118637062), 118632353.
N-Acetylornithine => L-Ornithine. N-Acetylornithine + H2O <=> Acetate + L-Ornithine (R00669, EC 3.5.1.14). Catalysed by aminoacylase: ACY1 (118633130).
L-Glutamate <=> Ammonia. L-Glutamate + NAD+ + H2O <=> 2-Oxoglutarate + Ammonia + NADH + H+ (R00243, EC 1.4.1.3). Catalysed by glutamate dehydrogenase (NAD(P)+): GLUD1 (118632182).
L-Glutamate <=> Ammonia. L-Glutamate + NADP+ + H2O <=> 2-Oxoglutarate + Ammonia + NADPH + H+ (R00248, EC 1.4.1.3). Catalysed by glutamate dehydrogenase (NAD(P)+): GLUD1.
L-Arginine <=> L-Citrulline. 2 L-Arginine + 4 Oxygen + 3 NADPH + 3 H+ <=> 2 Nitric oxide + 2 L-Citrulline + 3 NADP+ + 4 H2O (R00557, EC 1.14.13.39). Catalysed by nitric-oxide synthase, brain: NOS1 (118639832); nitric-oxide synthase, inducible: NOS2 (118634857); nitric-oxide synthase, endothelial: NOS3 (118620067).
L-Glutamine => Ammonia. L-Glutamine + H2O <=> L-Glutamate + Ammonia (R00256, EC 3.5.1.2). Catalysed by glutaminase: GLS (118625732), GLS2 (118624323).
2-Oxoglutarate => L-Glutamate. L-Alanine + 2-Oxoglutarate <=> Pyruvate + L-Glutamate (R00258, EC 2.6.1.2). Catalysed by alanine transaminase: GPT (118643278), GPT2 (118638463).
2-Oxoglutarate => L-Glutamate. L-Aspartate + 2-Oxoglutarate <=> Oxaloacetate + L-Glutamate (R00355, EC 2.6.1.1). Catalysed by aspartate aminotransferase, cytoplasmic: GOT1L1 (118622323), GOT1 (118632559); aspartate aminotransferase, mitochondrial: GOT2 (118639266).

Compounds on the reference map, across all species
CO2; Ammonia; L-Glutamate; 2-Oxoglutarate; L-Aspartate; L-Arginine; L-Glutamine; L-Ornithine; Urea; Fumarate; Carbamoyl phosphate; L-Citrulline; N-Acetylornithine; N-Acetyl-L-glutamate; Urea-1-carboxylate; N-Acetyl-L-glutamate 5-semialdehyde; N-(L-Arginino)succinate; N-Acetyl-L-glutamate 5-phosphate; N-Acetyl-L-citrulline; LysW-L-glutamate; LysW-L-glutamyl 5-phosphate; LysW-L-glutamate 5-semialdehyde; LysW-L-ornithine

Modules complete in this genome
Urea cycle (M00029)
Arginine biosynthesis, ornithine => arginine (M00844)

Related pathways
Citrate cycle (TCA cycle); Pyrimidine metabolism; Alanine, aspartate and glutamate metabolism; Arginine and proline metabolism; D-Amino acid metabolism; Nitrogen metabolism
